Osmoregulated periplasmic glucan (OPG) biosynthesis in Vulcaniibacterium tengchongense

Class: Glycan metabolism. Proteins placed by automatic annotation (unreviewed entries).

Other members. Genes: EDC50_1793 (A0A3N4VDU1), EDC50_0357 (A0A3N4W7J3)
